L-isoleucine biosynthesis in Thalassotalea mangrovi

Class: Amino-acid biosynthesis. Proteins placed by automatic annotation (unreviewed entries).

Sub-pathway: 2-oxobutanoate from L-threonine
Step 1 of 1: threonine ammonia-lyase (EC 4.3.1.19). Genes: ilvA (E8M12_09410, A0A4U1B671)
  L-threonine = 2-oxobutanoate + NH4(+) [RHEA:22108]

Sub-pathway: L-isoleucine from 2-oxobutanoate
Step 1 of 4: acetolactate synthase (EC 2.2.1.6). Genes: ilvN (E8M12_09860, A0A4U1B4C8), E8M12_09865 (A0A4U1B4G3), E8M12_09390 (A0A4U1B524)
  2 pyruvate + H(+) = (2S)-2-acetolactate + CO2 [RHEA:25249]
Step 2 of 4: ketol-acid reductoisomerase (NADP(+)) (EC 1.1.1.86); ketol-acid reductoisomerase [NAD(P)(+)] (EC 1.1.1.383). Genes: ilvC (E8M12_09375, A0A4U1B4W5)
  (2R)-2,3-dihydroxy-3-methylbutanoate + NADP(+) = (2S)-2-acetolactate + NADPH + H(+) [RHEA:22068]
  (2R,3R)-2,3-dihydroxy-3-methylpentanoate + NADP(+) = (S)-2-ethyl-2-hydroxy-3-oxobutanoate + NADPH + H(+) [RHEA:13493]
Step 3 of 4: dihydroxy-acid dehydratase (EC 4.2.1.9). Genes: ilvD (E8M12_09405, A0A4U1B4T1)
  (2R)-2,3-dihydroxy-3-methylbutanoate = 3-methyl-2-oxobutanoate + H2O [RHEA:24809]
  (2R,3R)-2,3-dihydroxy-3-methylpentanoate = (S)-3-methyl-2-oxopentanoate + H2O [RHEA:27694]
Step 4 of 4: branched-chain-amino-acid transaminase (EC 2.6.1.42). Genes: ilvE (E8M12_09400, A0A4U1B503)
  L-isoleucine + 2-oxoglutarate = (S)-3-methyl-2-oxopentanoate + L-glutamate [RHEA:24801]
  L-valine + 2-oxoglutarate = 3-methyl-2-oxobutanoate + L-glutamate [RHEA:24813]
  L-leucine + 2-oxoglutarate = 4-methyl-2-oxopentanoate + L-glutamate [RHEA:18321]
